EMBL GEMs Actinomyces nasicola DSM 19116: Exchange and demand reactions
Organism: Actinomyces nasicola DSM 19116
133 reactions.

Boundary reactions, extracellular space, both ways: D-Glucose; H2O; Meso-2,6-Diaminoheptanedioate; H+; 2-Phosphoglycolate; L-Leucine; 3 Hydroxyphenylacetic acid; 3-Oxoadipate; 4-Aminobenzoate; L-Alanine; Chloride; 6-Phospho-D-gluconate; Dextrin; L-Arabinose; Acetaldehyde; N-Acetyl-D-glucosamine; Choline; N-Acetylneuraminate; Phosphate; Riboflavin; Acetyl-cystine-bimane; Adenosine; Inosine; Ammonium; Adenine; 2-Oxoglutarate; L-Malate; D-Alanyl-D-alanine; L-Asparagine; D-Alanine; L-Glutamine; Glycine; L-Serine; L-Threonine; L-Arginine; Allantoin; Cys-Gly; Fe3+; L-Lysine; Ornithine; L-Ascorbate; L-Aspartate; Potassium; L-Proline; Cellobiose; Bimane; Butyrate (n-C4:0); Benzoate; Calcium; Catechol; Cellulose (n=6 repeating units); Choline sulfate; N,N'-diacetylchitobiose; Citrate; Magnesium; Mn2+; Co2+; Zinc; Succinate; Formate; Cold adapted KDO(2)-lipid (A); CO2; Cytosine; Cu2+; O2; L-Glutamate; Deoxyadenosine; Decanoate (n-C10:0); Deoxyribose; D-Serine; Hexadecenoate (n-C16:1); Ethanolamine; Fe2+; Folate; D-Fructose; Fumarate; Sn-Glycero-3-phosphoethanolamine; D-Glucuronate; Beta-1,3/1,4-glucan (Barley, n=6, Glc beta1->3,4 Glc); Beta-1,3/1,4-glucan (Barley, n=4, Glc beta1->3,4 Glc); Glycerol 3-phosphate; Glycine betaine; Glycerol; Guanosine; Guanine; Hydrogen sulfide; 3-hydroxycinnamic acid; Protoheme; L-Histidine; 4-Hydroxyphenylacetate; 3-(3-hydroxy-phenyl)propionate; Hypoxanthine; Hexanoate (n-C6:0); L-Isoleucine; Myo-Inositol; Lactose; L-Lactate; Laminaribiose; Maltoheptaose; Two linked disacharide pentapeptide murein units (uncrosslinked, middle of chain); Two disacharide linked murein units, pentapeptide crosslinked tetrapeptide (A2pm->D-ala) (middle of chain); Two disacharide linked murein units, pentapeptide corsslinked tripeptide (A2pm->A2pm) (middle of chain); Three linked disacharide pentapeptide murein units (uncrosslinked, middle of chain); Three disacharide linked murein units (pentapeptide crosslinked tetrapeptide (A2pm->D-ala) tetrapeptide corsslinked tetrapeptide (A2pm->D-ala)) (middle of chain); Melibiose; L-Methionine; Undecaprenyl-diphospho-N-acetylmuramoyl-(N-acetylglucosamine)-L-ala-D-glu-meso-2,6-diaminopimeloyl-D-ala-D-ala; Undecaprenyl diphosphate; Nicotinate; Nitrite; UMP; Nitrate; Uridine; Undecaprenyl diphosphate galactose-rhamnose-mannose-abequose-acetyl; Octanoate (n-C8:0); Phthiocerol dimycocerosate A (Mtb); Phenylpropanoate; L-Valine; Spermidine; D-Ribose; Salmochelin-S4-Fe-III; Salmochelin-S4; Shikimate; Sulfur; Sucrose; D-tartrate; Thiamin; Trehalose; Uracil; Xanthosine.
Boundary reactions, cytosol, leaves the system: 5'-deoxyribose; Lipoate (protein bound); (2R,4S)-2-methyl-2,3,3,4-tetrahydroxytetrahydrofuran.